Mycolic acid biosynthesis - Pectobacterium atrosepticum JG10-08
KEGG pathway patr00074
Organism: Pectobacterium atrosepticum JG10-08 (Prokaryotes > Bacteria > Enterobacteria > Pectobacterium)
Derived from the reference map by orthology, which does not show that the pathway is active here.
Class: Metabolism > Lipid metabolism

[Reactions]
  Malonyl-CoA + Acyl-carrier protein => Malonyl-[acyl-carrier protein]. Malonyl-CoA + Acyl-carrier protein <=> CoA + Malonyl-[acyl-carrier protein] (R01626, EC 2.3.1.39). Catalysed by [acyl-carrier-protein] S-malonyltransferase: EV46_08605.
  Apo-[acyl-carrier protein] => Acyl-carrier protein. CoA + Apo-[acyl-carrier protein] <=> Adenosine 3',5'-bisphosphate + Acyl-carrier protein (R01625, EC 2.7.8.7). Catalysed by holo-[acyl-carrier protein] synthase: acpS (EV46_16230); enterobactin synthetase component D / holo-[acyl-carrier protein] synthase: EV46_02460.

[Other genes on the map]
  /: holo-[acyl-carrier protein] synthase [EC:6.3.2.14 2.7.8.7]
  EV46_04900: coronafacic acid synthetase [K02078]
  EV46_08615: acyl carrier protein [K02078]
  EV46_22415: acyl carrier protein [K02078]
  EV46_22420: acyl carrier protein [K02078]
